Glycerolipid metabolism - Actinomyces slackii
KEGG pathway asla00561
Organism: Actinomyces slackii (Prokaryotes > Bacteria > Actinomycetota > Actinomyces)
The steps and any description are KEGG's general ones. This genome's genes are matched to them by orthology.
Class: Metabolism > Lipid metabolism

## Reactions
1-Acyl-sn-glycerol 3-phosphate => Phosphatidate. Phosphatidate + CoA <=> 1-Acyl-sn-glycerol 3-phosphate + Acyl-CoA (R02241, EC 2.3.1.51). Catalysed by 1-acyl-sn-glycerol-3-phosphate acyltransferase: plsC (NCTC11923_01548), NCTC11923_01695, NCTC11923_02167.
sn-Glycerol 3-phosphate => Glycerol. sn-Glycerol 3-phosphate + H2O <=> Glycerol + Orthophosphate (R00841, EC 3.1.3.21). Catalysed by glycerol-1-phosphatase: yutF (NCTC11923_02125).
Glycerol => sn-Glycerol 3-phosphate. ATP + Glycerol <=> ADP + sn-Glycerol 3-phosphate (R00847, EC 2.7.1.30). Catalysed by glycerol kinase: glpK (NCTC11923_02670).
1,2-Diacyl-sn-glycerol => Phosphatidate. ATP + 1,2-Diacyl-sn-glycerol <=> ADP + Phosphatidate (R02240, EC 2.7.1.107). Catalysed by diacylglycerol kinase (ATP): dagK_1 (NCTC11923_00395), dagK_2 (NCTC11923_00720), dagK_3 (NCTC11923_01913).
1,2-Diacyl-sn-glycerol => 3-D-Glucosyl-1,2-diacylglycerol. UDP-glucose + 1,2-Diacyl-sn-glycerol <=> UDP + 3-D-Glucosyl-1,2-diacylglycerol (R02689, EC 2.4.1.336). Catalysed by 1,2-diacylglycerol 3-beta-glucosyltransferase: icaA (NCTC11923_02184).
Digalactosyl-diacylglycerol => 1,2-Diacyl-3-beta-D-galactosyl-sn-glycerol. Digalactosyl-diacylglycerol + H2O <=> 1,2-Diacyl-3-beta-D-galactosyl-sn-glycerol + D-Galactose (R04470, EC 3.2.1.22). Catalysed by alpha-galactosidase: rafA_1 (NCTC11923_00522), rafA_2 (NCTC11923_01103).
1,2-Diacyl-sn-glycerol => 1,2-Diacyl-3-alpha-D-glucosyl-sn-glycerol. UDP-glucose + 1,2-Diacyl-sn-glycerol <=> UDP + 1,2-Diacyl-3-alpha-D-glucosyl-sn-glycerol (R10850, EC 2.4.1.337). Catalysed by 1,2-diacylglycerol 3-alpha-glucosyltransferase: pimB_3 (NCTC11923_01626).
Glycerone => Glycerone phosphate. Phosphoenolpyruvate + Glycerone <=> Pyruvate + Glycerone phosphate (R01012, EC 2.7.1.121). Catalysed by phosphoenolpyruvate---glycerone phosphotransferase subunit DhaK: dhaK (NCTC11923_00058); phosphoenolpyruvate---glycerone phosphotransferase subunit DhaL: dhaL (NCTC11923_00057).
D-Glycerate => 2-Phospho-D-glycerate. D-Glycerate + ATP <=> 2-Phospho-D-glycerate + ADP (R08572, EC 2.7.1.165). Catalysed by glycerate 2-kinase: glxK (NCTC11923_01426), NCTC11923_02087.
